# Basal transcription factors - Thermococcus barophilus
KEGG pathway tba03022
Organism: Thermococcus barophilus (Prokaryotes > Archaea > Methanobacteriota > Thermococcus)
The steps and any description are KEGG's general ones. This genome's genes are matched to them by orthology.
Only part of this genome's gene assignments is listed here.
Class: Genetic Information Processing > Transcription

Genes
  TERMP_01858: TATA-box binding protein [K03120]
  TERMP_01099: transcription initiation factor B [K03124]
  TERMP_01136: DNA repair Rad3-like helicase [K10844; EC 5.6.2.3]
